MapMan bin: Photosynthesis > photophosphorylation > photosystem II > assembly > membrane fusion protein (VIPP)
Species: Saccharum spontaneum
Database: MapMan bin assignment (PLAZA 5.0)
Identifier: 1.1.1.3.24
Parent bin: Photosynthesis > photophosphorylation > photosystem II > assembly

Genes assigned to this bin (3):
- Sspon.03G0001240-1A
- Sspon.03G0001240-1P
- Sspon.03G0001240-2B
